UDP-N-acetyl-alpha-D-glucosamine biosynthesis in Pelomicrobium methylotrophicum

Class: Nucleotide-sugar biosynthesis. Proteins placed by automatic annotation (unreviewed entries).

Sub-pathway: UDP-N-acetyl-alpha-D-glucosamine from N-acetyl-alpha-D-glucosamine 1-phosphate
Step 1 of 1: UDP-N-acetylglucosamine diphosphorylase (EC 2.7.7.23); glucosamine-1-phosphate N-acetyltransferase (EC 2.3.1.157). Genes: glmU (FR698_01550, A0A5C7EXQ0)
  N-acetyl-alpha-D-glucosamine 1-phosphate + UTP + H(+) = UDP-N-acetyl-alpha-D-glucosamine + diphosphate [RHEA:13509]
  alpha-D-glucosamine 1-phosphate + acetyl-CoA = N-acetyl-alpha-D-glucosamine 1-phosphate + CoA + H(+) [RHEA:13725]
